Organism: Pitta sordida. Proteins placed by automatic annotation (unreviewed entries).

Member: palmitoyl-CoA hydrolase (EC 3.1.2.2). Genes: Acot11 (PITSOR_R12159, A0A851FCS1)
  hexadecanoyl-CoA + H2O = hexadecanoate + CoA + H(+) [RHEA:16645]
  tetradecanoyl-CoA + H2O = tetradecanoate + CoA + H(+) [RHEA:40119]
  dodecanoyl-CoA + H2O = dodecanoate + CoA + H(+) [RHEA:30135]
  butanoyl-CoA + H2O = butanoate + CoA + H(+) [RHEA:40111]
Other members. Genes: Tmem189 (PITSOR_R04611, A0A851F7Y2)

Pathway: fatty acid metabolism (lipid metabolism) in Pitta sordida.
